IMP biosynthesis via de novo pathway in Legionella tucsonensis

Class: Purine metabolism. Proteins placed by automatic annotation (unreviewed entries).

Sub-pathway: IMP from 5-formamido-1-(5-phospho-D-ribosyl)imidazole-4-carboxamide
Step 1 of 1: IMP cyclohydrolase (EC 3.5.4.10); phosphoribosylaminoimidazolecarboxamide formyltransferase (EC 2.1.2.3). Genes: purH (Ltuc_2271, A0A0W0ZZA6)
  IMP + H2O = 5-formamido-1-(5-phospho-D-ribosyl)imidazole-4-carboxamide [RHEA:18445]
  (6R)-10-formyltetrahydrofolate + 5-amino-1-(5-phospho-beta-D-ribosyl)imidazole-4-carboxamide = 5-formamido-1-(5-phospho-D-ribosyl)imidazole-4-carboxamide + (6S)-5,6,7,8-tetrahydrofolate [RHEA:22192]

Sub-pathway: N(1)-(5-phospho-D-ribosyl)glycinamide from 5-phospho-alpha-D-ribose 1-diphosphate
Step 1 of 2: amidophosphoribosyltransferase (EC 2.4.2.14). Genes: purF (Ltuc_0391, A0A0W0ZUM2)
  5-phospho-beta-D-ribosylamine + L-glutamate + diphosphate = 5-phospho-alpha-D-ribose 1-diphosphate + L-glutamine + H2O [RHEA:14905]

Sub-pathway: N(2)-formyl-N(1)-(5-phospho-D-ribosyl)glycinamide from N(1)-(5-phospho-D-ribosyl)glycinamide (10-formyl THF route)
Step 1 of 1: phosphoribosylglycinamide formyltransferase 1 (EC 2.1.2.2). Genes: purN (Ltuc_0389, A0A0W0ZU77)
  N(1)-(5-phospho-beta-D-ribosyl)glycinamide + (6R)-10-formyltetrahydrofolate = N(2)-formyl-N(1)-(5-phospho-beta-D-ribosyl)glycinamide + (6S)-5,6,7,8-tetrahydrofolate + H(+) [RHEA:15053]

Sub-pathway: 5-amino-1-(5-phospho-D-ribosyl)imidazole from N(2)-formyl-N(1)-(5-phospho-D-ribosyl)glycinamide
Step 1 of 2: phosphoribosylformylglycinamidine synthase (EC 6.3.5.3). Genes: purL (Ltuc_0395, A0A0W0ZU05)
  N(2)-formyl-N(1)-(5-phospho-beta-D-ribosyl)glycinamide + L-glutamine + ATP + H2O = 2-formamido-N(1)-(5-O-phospho-beta-D-ribosyl)acetamidine + L-glutamate + ADP + phosphate + H(+) [RHEA:17129]
Step 2 of 2: phosphoribosylformylglycinamidine cyclo-ligase (EC 6.3.3.1). Genes: purM (Ltuc_0394, A0A0W0ZUV1)
  2-formamido-N(1)-(5-O-phospho-beta-D-ribosyl)acetamidine + ATP = 5-amino-1-(5-phospho-beta-D-ribosyl)imidazole + ADP + phosphate + H(+) [RHEA:23032]

Sub-pathway: 5-amino-1-(5-phospho-D-ribosyl)imidazole-4-carboxylate from 5-amino-1-(5-phospho-D-ribosyl)imidazole (N5-CAIR route)
Step 2 of 2: 5-(carboxyamino)imidazole ribonucleotide mutase (EC 5.4.99.18). Genes: purE (Ltuc_0388, A0A0W0ZTP6)
  5-carboxyamino-1-(5-phospho-D-ribosyl)imidazole + H(+) = 5-amino-1-(5-phospho-D-ribosyl)imidazole-4-carboxylate [RHEA:13193]

Sub-pathway: 5-amino-1-(5-phospho-D-ribosyl)imidazole-4-carboxamide from 5-amino-1-(5-phospho-D-ribosyl)imidazole-4-carboxylate
Step 1 of 2: phosphoribosylaminoimidazolesuccinocarboxamide synthase (EC 6.3.2.6). Genes: purC (Ltuc_0392, A0A0W0ZTS1)
  5-amino-1-(5-phospho-D-ribosyl)imidazole-4-carboxylate + L-aspartate + ATP = (2S)-2-[5-amino-1-(5-phospho-beta-D-ribosyl)imidazole-4-carboxamido]succinate + ADP + phosphate + 2 H(+) [RHEA:22628]
Step 2 of 2: adenylosuccinate lyase (EC 4.3.2.2). Genes: purB (Ltuc_0696, A0A0W0ZUP4)
  N(6)-(1,2-dicarboxyethyl)-AMP = fumarate + AMP [RHEA:16853]
  (2S)-2-[5-amino-1-(5-phospho-beta-D-ribosyl)imidazole-4-carboxamido]succinate = 5-amino-1-(5-phospho-beta-D-ribosyl)imidazole-4-carboxamide + fumarate [RHEA:23920]

Not placed at a step:
Other members. Genes: purD (Ltuc_0390, A0A0W0ZTQ8)
